beta-Alanine metabolism - Roseivivax marinus
KEGG pathway rmh00410
Organism: Roseivivax marinus (Prokaryotes > Bacteria > Alphaproteobacteria > Roseivivax)
Projected from a reference pathway through KEGG orthologs, so not all of it need apply to this organism.
Class: Metabolism > Metabolism of other amino acids

[Pyrimidine degradation, uracil => beta-alanine, thymine => 3-aminoisobutanoate (module M00046, complete in this genome)]
1. Uracil <=> 5,6-Dihydrouracil. 5,6-Dihydrouracil + NAD+ <=> Uracil + NADH + H+ (R00977, EC 1.3.1.1). Catalysed by dihydropyrimidine dehydrogenase (NAD+) subunit PreT: LVO79_01990; dihydropyrimidine dehydrogenase (NAD+) subunit PreA: preA (LVO79_02000).
2. 5,6-Dihydrouracil <=> 3-Ureidopropionate. 5,6-Dihydrouracil + H2O <=> 3-Ureidopropionate (R02269, EC 3.5.2.2). Catalysed by dihydropyrimidinase: hydA (LVO79_02030).
3. 3-Ureidopropionate <=> beta-Alanine. 3-Ureidopropionate + H2O <=> beta-Alanine + CO2 + Ammonia (R00905, EC 3.5.1.6). Catalysed by beta-ureidopropionase / N-carbamoyl-L-amino-acid hydrolase: LVO79_02020, LVO79_18995.
4. New starting compound: Thymine => (R)-5,6-Dihydrothymine. (R)-5,6-Dihydrothymine + NAD+ <=> Thymine + NADH + H+ (R11026, EC 1.3.1.1). Catalysed by dihydropyrimidine dehydrogenase (NAD+) subunit PreT: LVO79_01990; dihydropyrimidine dehydrogenase (NAD+) subunit PreA: preA.
5. (R)-5,6-Dihydrothymine => (R)-3-Ureidoisobutyrate. (R)-5,6-Dihydrothymine + H2O <=> (R)-3-Ureidoisobutyrate (R03055, EC 3.5.2.2). Catalysed by dihydropyrimidinase: hydA.
6. (R)-3-Ureidoisobutyrate => (R)-3-Amino-2-methylpropanoate. (R)-3-Ureidoisobutyrate + H2O <=> (R)-3-Amino-2-methylpropanoate + CO2 + Ammonia (R04666, EC 3.5.1.6). Catalysed by beta-ureidopropionase / N-carbamoyl-L-amino-acid hydrolase: LVO79_02020, LVO79_18995.

[Further reactions]
* Propenoyl-CoA <=> 3-Hydroxypropionyl-CoA. 3-Hydroxypropionyl-CoA <=> Propenoyl-CoA + H2O (R03045, EC 4.2.1.17). Catalysed by 3-hydroxyacyl-CoA dehydrogenase / enoyl-CoA hydratase / 3-hydroxybutyryl-CoA epimerase: LVO79_03660, LVO79_07195, LVO79_19020; 3-hydroxyacyl-CoA dehydrogenase / enoyl-CoA hydratase / 3-hydroxybutyryl-CoA epimerase / enoyl-CoA isomerase: LVO79_07205.
* 3-Oxopropanoate => Acetyl-CoA. 3-Oxopropanoate + CoA + NAD+ <=> Acetyl-CoA + CO2 + NADH + H+ (R00705, EC 1.2.1.18, 1.2.1.27). Catalysed by malonate-semialdehyde dehydrogenase (acetylating) / methylmalonate-semialdehyde dehydrogenase: LVO79_06465.
* 3-Oxopropanoate => Acetyl-CoA. 3-Oxopropanoate + CoA + NADP+ <=> Acetyl-CoA + CO2 + NADPH + H+ (R00706, EC 1.2.1.18). Catalysed by malonate-semialdehyde dehydrogenase (acetylating) / methylmalonate-semialdehyde dehydrogenase: LVO79_06465.
* beta-Alanine => Pantothenate. ATP + (R)-Pantoate + beta-Alanine <=> AMP + Diphosphate + Pantothenate (R02473, EC 6.3.2.1). Catalysed by pantoate--beta-alanine ligase: panC (LVO79_12650).
* 3-Aminopropanal => beta-Alanine. 3-Aminopropanal + NAD+ + H2O <=> beta-Alanine + NADH + H+ (R00904, EC 1.2.1.3). Catalysed by aldehyde dehydrogenase (NAD+): LVO79_09275, LVO79_10250, LVO79_19740.
* 4-Aminobutyraldehyde => 4-Aminobutanoate. 4-Aminobutyraldehyde + NAD+ + H2O <=> 4-Aminobutanoate + NADH + H+ (R02549, EC 1.2.1.3). Catalysed by aldehyde dehydrogenase (NAD+): LVO79_09275, LVO79_10250, LVO79_19740.

[Modules complete in this genome]
* Pyrimidine degradation, uracil => beta-alanine, thymine => 3-aminoisobutanoate (M00046)
